nicotine degradation I (pyridine pathway) in Chlorella ohadii
Subsystem of Chlorella Ohadii GEM (fayazsoleymani/c_ohadii_GEM), a genome-scale metabolic model of Chlorella ohadii. It holds 3 reactions and 5 genes.

reaction | equation | compartment | EC | gene rule | PMID
RXN-13072: 2-oxoglutaramate amidase;2-oxoglutaramate omega-amidase;2-ketoglutaramate amidase | 2-oxoglutaramate + H2O → 2-oxoglutarate + ammonium | cytoplasm | 3.5.1.3, 3.5.1.111 | KAI7838506.1 or KAI7836621.1 | -
GABATRANSAM-RXN: 4-aminobutyrate transaminase;gamma-aminobutyrate transaminase;4-aminobutyrate aminotransferase | 2-oxoglutarate + GABA → L-glutamate + succinate semialdehyde | mitochondrion | 2.6.1.19 | KAI7841462.1 | - Closed in the default model.
SUCCSEMIALDDEHYDROG-RXN: succinate semialdehyde dehydrogenase;succinate-semialdehyde dehydrogenase;succinate-semialdehyde dehydrogenase (NADP+);succinate semialdehyde dehydrogenase (NADP+) | H2O + NADP+ + succinate semialdehyde → 2 H+ + NADPH + succinate | mitochondrion | 1.2.1.79 | KAI7841070.1 or KAI7843680.1 | -